Spliceosome - Manihot esculenta (cassava)
KEGG pathway mesc03040
Organism: Manihot esculenta (cassava) (Eukaryotes > Plants > Eudicots > Spurge family)
Derived from the reference map by orthology, which does not show that the pathway is active here.
Class: Genetic Information Processing > Transcription

Genes:
  122724270: U1 spliceosomal RNA [K14276]
  122724267: U1 spliceosomal RNA [K14276]
  122724781: U1 spliceosomal RNA [K14276]
  122723598: U1 spliceosomal RNA [K14276]
  122724265: U1 spliceosomal RNA [K14276]
  122723168: U1 spliceosomal RNA [K14276]
  122723587: U1 spliceosomal RNA [K14276]
  122723938: U2 spliceosomal RNA [K14277]
  122723904: U2 spliceosomal RNA [K14277]
  122721827: U2 spliceosomal RNA [K14277]
  122723907: U2 spliceosomal RNA [K14277]
  122721846: U2 spliceosomal RNA [K14277]
  122721882: U2 spliceosomal RNA [K14277]
  122723925: U2 spliceosomal RNA [K14277]
  122723580: U2 spliceosomal RNA [K14277]
  122721627: U4 spliceosomal RNA [K14278]
  122721885: U4 spliceosomal RNA [K14278]
  122721869: U4 spliceosomal RNA [K14278]
  122721829: U5 spliceosomal RNA [K14279]
  122721828: U5 spliceosomal RNA [K14279]
  110600981: U5 spliceosomal RNA [K14279]
  110628881: U6 spliceosomal RNA [K14280]
  122723581: U6 spliceosomal RNA [K14280]
  122723585: U6 spliceosomal RNA [K14280]
  110619274: DEAD-box ATP-dependent RNA helicase 42 [K12811; EC 5.6.2.7]
  110606108: DEAD-box ATP-dependent RNA helicase 42 [K12811; EC 5.6.2.7]
  110625452: DEAD-box ATP-dependent RNA helicase 15 isoform X1 [K12812; EC 5.6.2.7]
  110611373: DEAD-box ATP-dependent RNA helicase 15 [K12812; EC 5.6.2.7]
  110603963: DEAD-box ATP-dependent RNA helicase 15 [K12812; EC 5.6.2.7]
  110630122: pre-mRNA-splicing factor ATP-dependent RNA helicase DEAH1 isoform X1 [K12813; EC 5.6.2.6]
  110630124: pre-mRNA-splicing factor ATP-dependent RNA helicase DEAH1-like [K12813; EC 5.6.2.6]
  110602815: pre-mRNA-splicing factor ATP-dependent RNA helicase DEAH7 isoform X1 [K12815; EC 5.6.2.6]
  110628219: pre-mRNA-processing factor 17 isoform X1 [K12816]
  110611726: pre-mRNA-splicing factor 18 [K12817]
  110628598: pre-mRNA-splicing factor ATP-dependent RNA helicase DEAH10 [K12818; EC 5.6.2.6]
  110613838: probable pre-mRNA-splicing factor ATP-dependent RNA helicase DEAH5 [K12818; EC 5.6.2.6]
  110625332: ATP-dependent RNA helicase DEAH12, chloroplastic [K12818; EC 5.6.2.6]
  110630318: probable pre-mRNA-splicing factor ATP-dependent RNA helicase DEAH4 isoform X2 [K12818; EC 5.6.2.6]
  110614388: probable pre-mRNA-splicing factor ATP-dependent RNA helicase DEAH5 [K12818; EC 5.6.2.6]
  110629633: pre-mRNA-splicing factor SLU7-A [K12819]
  110627468: pre-mRNA-splicing factor SLU7 [K12819]
  110613445: probable pre-mRNA-splicing factor ATP-dependent RNA helicase DEAH2 [K12820; EC 5.6.2.6]
  110617723: small nuclear ribonucleoprotein-associated protein B' [K11086]
  110611844: small nuclear ribonucleoprotein SmD1a [K11087]
  110616334: small nuclear ribonucleoprotein SmD1a [K11087]
  110600972: small nuclear ribonucleoprotein Sm D2 [K11096]
  110605662: small nuclear ribonucleoprotein Sm D2 [K11096]
  110615296: small nuclear ribonucleoprotein Sm D2 isoform X1 [K11096]
  110614794: small nuclear ribonucleoprotein SmD3b [K11088]
  110605768: small nuclear ribonucleoprotein SmD3b isoform X1 [K11088]
  110614649: small nuclear ribonucleoprotein SmD3b [K11088]
  110616167: small nuclear ribonucleoprotein E [K11097]
  110618073: small nuclear ribonucleoprotein E isoform X1 [K11097]
  110600915: probable small nuclear ribonucleoprotein F [K11098]
  110607095: probable small nuclear ribonucleoprotein F [K11098]
  110622096: probable small nuclear ribonucleoprotein G [K11099]
  110606289: U1 small nuclear ribonucleoprotein 70 kDa isoform X1 [K11093]
  110601196: U1 small nuclear ribonucleoprotein 70 kDa [K11093]
  110617091: U1 small nuclear ribonucleoprotein A [K11091]
  110615319: U1 small nuclear ribonucleoprotein C [K11095]
  110612097: U1 small nuclear ribonucleoprotein C [K11095]
  110624441: pre-mRNA-processing protein 40A isoform X1 [K12821]
  110606742: pre-mRNA-processing protein 40A isoform X1 [K12821]
  110630005: RNA-binding protein 25 isoform X1 [K12822]
  110617242: DEAD-box ATP-dependent RNA helicase 20 [K12823; EC 5.6.2.7]
  110612165: DEAD-box ATP-dependent RNA helicase 46 [K12823; EC 5.6.2.7]
  110606905: ATP-dependent RNA helicase RhlE isoform X1 [K12823; EC 5.6.2.7]
  110626400: DEAD-box ATP-dependent RNA helicase 20 [K12823; EC 5.6.2.7]
  110601534: DEAD-box ATP-dependent RNA helicase 14 [K12823; EC 5.6.2.7]
  110610398: pre-mRNA-processing protein 40C isoform X1 [K12824]
  110606479: transcription initiation factor TFIID subunit 15b [K13098]
  110609201: transcription initiation factor TFIID subunit 15b isoform X1 [K13098]
  110621335: U2 small nuclear ribonucleoprotein A' [K11092]
  110625476: U2 small nuclear ribonucleoprotein B'' 2 [K11094]
  110613920: probable splicing factor 3A subunit 1 [K12825]
  110623740: splicing factor 3A subunit 2 [K12826]
  110617459: splicing factor SF3a60 homolog [K12827]
  110625049: splicing factor 3B subunit 1 [K12828]
  110605453: splicing factor 3B subunit 2 [K12829]
  110603854: splicing factor 3B subunit 2 [K12829]
  110620246: splicing factor 3B subunit 3 isoform X1 [K12830]
  110624692: spliceosome-associated protein 130 A [K12830]
  110618477: spliceosome-associated protein 130 A [K12830]
  110606522: RNA-binding protein 7 [K12831]
  110609929: splicing factor 3B subunit 4 [K12831]
  110600905: uncharacterized protein At4g14342 [K12832]
  110628657: splicing factor 3B subunit 6-like protein [K12833]
  110608732: PHD finger-like domain-containing protein 5A [K12834]
  110623130: PHD finger-like domain-containing protein 5A [K12834]
  110613200: PHD finger-like domain-containing protein 5A [K12834]
  110614990: DEAD-box ATP-dependent RNA helicase 24 isoform X1 [K12835; EC 5.6.2.7]
  110613341: DEAD-box ATP-dependent RNA helicase 24 [K12835; EC 5.6.2.7]
  110615869: splicing factor U2af small subunit B [K12836]
  110621119: splicing factor U2af small subunit B [K12836]
  110626766: splicing factor U2af small subunit B [K12836]
  110622788: splicing factor U2af small subunit B [K12836]
  110610591: splicing factor U2af large subunit A [K12837]
  110613753: splicing factor U2af large subunit B isoform X1 [K12837]
  110629489: splicing factor U2af large subunit B isoform X1 [K12837]
  110619290: survival of motor neuron-related-splicing factor 30 isoform X1 [K12839]
  110624999: survival of motor neuron-related-splicing factor 30 isoform X1 [K12839]
  110617542: DNA-damage-repair/toleration protein DRT111, chloroplastic [K12840]
  110610636: protein RRC1 [K12842]
  110603616: protein RRC1 [K12842]
  110615018: sm-like protein LSM2 [K12621]
  110611921: sm-like protein LSM2 [K12621]
  110606038: sm-like protein LSM3B [K12622]
  110606771: sm-like protein LSM3B isoform X2 [K12622]
  110623449: sm-like protein LSM4 isoform X2 [K12623]
  110619353: sm-like protein LSM4 [K12623]
  110614427: sm-like protein LSM4 isoform X1 [K12623]
  110627735: sm-like protein LSM5 [K12624]
  110629334: sm-like protein LSM5 isoform X2 [K12624]
  110607326: sm-like protein LSM36B [K12625]
  110628259: sm-like protein LSM36B [K12625]
  110624077: sm-like protein LSM7 [K12626]
  110624079: sm-like protein LSM7 [K12626]
  110607742: sm-like protein LSM8 [K12627]
  110618655: sm-like protein LSM8 [K12627]
  110619211: protein RDM16 isoform X1 [K12843]
  110624733: protein RDM16 isoform X1 [K12843]
  110622467: U4/U6 small nuclear ribonucleoprotein PRP4-like protein [K12662]
  110612807: peptidyl-prolyl cis-trans isomerase CYP22 [K09567; EC 5.2.1.8]
  110628643: U4/U6 small nuclear ribonucleoprotein Prp31 homolog [K12844]
  110630338: U4/U6 small nuclear ribonucleoprotein Prp31 homolog isoform X1 [K12844]
  110630990: NHP2-like protein 1 [K12845]
  110616824: NHP2-like protein 1 [K12845]
  110599836: U4/U6.U5 small nuclear ribonucleoprotein 27 kDa protein [K12846]
  110600388: U4/U6.U5 tri-snRNP-associated protein 2 [K12847]
  110609257: U4/U6.U5 tri-snRNP-associated protein 2 isoform X1 [K12847]
  110603060: SART-1 family protein DOT2 [K11984]
  110622890: zinc finger matrin-type protein 2 [K12848]
  110607329: pre-mRNA-splicing factor 38 [K12849]
  110608602: pre-mRNA splicing factor SR-like 1 isoform X1 [K12850]
  110631171: 110 kDa U5 small nuclear ribonucleoprotein component CLO [K12852]
  110605949: DExH-box ATP-dependent RNA helicase DExH12 [K12854; EC 5.6.2.6]
  110606778: LOW QUALITY PROTEIN: DExH-box ATP-dependent RNA helicase DExH12-like [K12854; EC 5.6.2.6]
  110630036: protein STABILIZED1 [K12855]
  110626317: pre-mRNA-processing-splicing factor 8A [K12856]
  110625703: U5 small nuclear ribonucleoprotein 40 kDa protein [K12857]
  110609028: DEAD-box ATP-dependent RNA helicase 21 [K12858; EC 5.6.2.7]
  110629989: thioredoxin-like protein YLS8 [K12859]
  110627701: thioredoxin-like protein YLS8 [K12859]
  110612130: thioredoxin-like protein YLS8 isoform X1 [K12859]
  110601792: pre-mRNA-processing factor 19 homolog 1 [K10599; EC 2.3.2.27]
  110611212: pre-mRNA-processing factor 19 homolog 1 [K10599; EC 2.3.2.27]
  110621096: cell division cycle 5-like protein [K12860]
  110622870: cell division cycle 5-like protein [K12860]
  110599988: pre-mRNA-splicing factor SPF27 homolog [K12861]
  110611866: protein pleiotropic regulatory locus 1 [K12862]
  110610531: protein CWC15 homolog [K12863]
  110609200: beta-catenin-like protein 1 [K12864]
  110624669: heat shock cognate 70 kDa protein 2 [K03283]
  110624683: heat shock cognate 70 kDa protein 2 [K03283]
  110619367: stromal 70 kDa heat shock-related protein, chloroplastic [K03283]
  110624431: heat shock 70 kDa protein 6, chloroplastic [K03283]
  110626592: heat shock 70 kDa protein 5 [K03283]
  110619453: heat shock cognate 70 kDa protein 2 [K03283]
  110619469: heat shock cognate 70 kDa protein 2 [K03283]
  110625873: heat shock cognate 70 kDa protein [K03283]
  110631153: heat shock 70 kDa protein [K03283]
  110609185: heat shock cognate 70 kDa protein 2 [K03283]
  110623411: polyglutamine-binding protein 1 isoform X1 [K12865]
  110611751: SNW/SKI-interacting protein [K06063]
  110603676: SNW/SKI-interacting protein [K06063]
  110603647: pre-mRNA-splicing factor SYF1 [K12867]
  110627200: pre-mRNA-splicing factor syf2 [K12868]
  110609680: crooked neck-like protein 1 [K12869]
  110609681: crooked neck-like protein 1 [K12869]
  110627147: pre-mRNA-splicing factor ISY1 homolog [K12870]
  110622841: peptidyl-prolyl cis-trans isomerase CYP18-2 [K12733; EC 5.2.1.8]
  110605896: coiled-coil domain-containing protein 12 [K12871]
  110609151: zinc finger CCCH domain-containing protein 49 [K12872]
  110617207: zinc finger CCCH domain-containing protein 40 [K12872]
  110621041: protein BUD31 homolog 1 [K12873]
  110625986: protein BUD31 homolog 1 isoform X1 [K12873]
  110613691: RNA helicase aquarius [K12874]
  110629388: apoptotic chromatin condensation inducer in the nucleus [K12875]
  110630280: apoptotic chromatin condensation inducer in the nucleus [K12875]
  110613917: eukaryotic initiation factor 4A-3 [K13025; EC 5.6.2.7]
  110626770: eukaryotic initiation factor 4A-3 [K13025; EC 5.6.2.7]
  110617994: RNA-binding protein Y14 [K12876]
  110600456: RNA-binding protein Y14 [K12876]
  110615984: protein mago nashi homolog [K12877]
  110613578: THO complex subunit 1 [K12878]
  110605196: THO complex subunit 2 isoform X2 [K12879]
  110613986: THO complex subunit 3 isoform X2 [K12880]
  110599827: THO complex subunit 4D isoform X1 [K12881]
  110613754: THO complex subunit 4A [K12881]
  110618864: THO complex subunit 4B isoform X1 [K12881]
  110626418: THO complex subunit 4A [K12881]
  110609130: THO complex subunit 4D isoform X1 [K12881]
  110617234: nuclear cap-binding protein subunit 1 [K12882]
  110630464: nuclear cap-binding protein subunit 2 isoform X1 [K12883]
  110604019: UBP1-associated protein 2C [K12741]
  110605126: UBP1-associated protein 2C [K12741]
  110618022: glycine-rich RNA-binding protein 2, mitochondrial isoform X1 [K12741]
  110622341: UBP1-associated protein 2A [K12741]
  110630977: glycine-rich RNA-binding protein 3, mitochondrial [K12741]
  110602286: heterogeneous nuclear ribonucleoprotein A3 [K12741]
  110602303: heterogeneous nuclear ribonucleoprotein 1 [K12741]
  110624044: UBP1-associated protein 2A [K12741]
  110626174: heterogeneous nuclear ribonucleoprotein 1 [K12741]
  110622836: UBP1-associated protein 2B [K12741]
  110623886: UBP1-associated protein 2A [K12741]
  110612039: heterogeneous nuclear ribonucleoprotein A3 [K12741]
  110620933: UBP1-associated protein 2B [K12741]
  110620663: UBP1-associated protein 2B [K12741]
  110614767: serine/arginine-rich-splicing factor SR34 [K12890]
  110622239: serine/arginine-rich splicing factor SR30-like [K12890]
  110625847: serine/arginine-rich splicing factor SR34A [K12890]
  110612563: serine/arginine-rich-splicing factor SR34 isoform X1 [K12890]
  110616600: serine/arginine-rich splicing factor SC35-like [K12891]
  110599661: serine/arginine-rich splicing factor SC35 [K12891]
  110617176: serine/arginine-rich splicing factor RS40 isoform X1 [K12893]
  110614269: serine/arginine-rich splicing factor RS31 [K12893]
  110628544: serine/arginine-rich splicing factor RSZ21 [K12896]
  110621237: serine/arginine-rich splicing factor RS2Z32 [K12896]
  110611931: serine/arginine-rich splicing factor RSZ22A [K12896]
  110629349: serine/arginine-rich splicing factor RSZ21 isoform X1 [K12896]
  110622835: serine/arginine-rich splicing factor RS2Z33 isoform X1 [K12896]
  110603859: serine/arginine-rich splicing factor RSZ22 [K12896]
  110617782: serine/arginine-rich splicing factor SR45a [K12897]
  110601773: serine/arginine-rich splicing factor SR45a isoform X1 [K12897]
  110603970: serine/arginine-rich splicing factor SR45a isoform X1 [K12897]
  110602223: serine/arginine-rich SC35-like splicing factor SCL33 [K12900]
  110622935: serine/arginine-rich SC35-like splicing factor SCL33 isoform X1 [K12900]
  110624996: serine/arginine-rich SC35-like splicing factor SCL30 [K12900]
  110611433: serine/arginine-rich SC35-like splicing factor SCL28 isoform X2 [K12900]
